A pathway in Sus scrofa.

Steps of the pathway (the order is not curated; it follows the arrows of the diagram):
1. Neurodevelopmental disorders -- LDLRAD4 (PMID 31602316)
2. LDLRAD4 -- LDLRAD4
3. LDLRAD4 -- NEDD4 (this step inhibits [TGF-B signaling pathway]; PMID 28888937)
4. LDLRAD4 -- hsa-miR-20a-5p (PMID 31819986)
5. NEDD4 -- NEDD4
6. NEDD4 -- [Ebola virus pathway in host]
7. hsa-miR-20a-5p inhibits ATG16L1 (PMID 26165754)
8. Rheumatoid arthritis -- LDLRAD4 (PMID 39870147)
9. Blood pressure -- LDLRAD4 (Association based on rs8096897 being linked to systolic blood pressure; PMID 19430479)
10. LDLRAD4-AS1 RNA inhibits LDLRAD4 (PMID 32111819)
11. Autophagosome formation -- ATG16L1 (PMID 26165754)
12. TGFBR2:TGFBR1 complex leads to 2xSMAD2 complex (inhibited by PMEPA1:LDLRAD4 complex; PMID 24627487, 24438557, 29945215)

Gene products (7): PMEPA1, NEDD4, LDLRAD4, SMAD2, ATG16L1, TGFBR2, TGFBR1

Pathway name: LDLRAD4 intronic SNP effect on COVID patients
Organism: Sus scrofa. WikiPathways WP4904.
This pathway was inferred from Homo sapiens pathway WP4904.gpml (WP4904_r141676) with a 84.0% conversion rate.
Classified as: disease by infectious agent; disease pathway; Ebola hemorrhagic fever; rheumatoid arthritis; neurodevelopmental disorder pathway

A recent GWAS study was tweeted showing an intronic SNP in LDLRAD4 as relevant. This pathway summarizes what is known of the biological role of this gene and its proteins, in relationship to COVID positive patients.

Linked pathways: Ebola virus pathway in host; TGF-B signaling pathway
Notes on components:
- PMEPA1: Also known as TMEPAI
- LDLRAD4: Also known as C18ORF1
References:
- Song J et al. (2025) Hypomethylation of the low-density lipoprotein receptor class A domain containing 4 gene in rheumatoid arthritis. Clin Immunol. PMID 39870147
- Levy D et al. (2009) Genome-wide association study of blood pressure and hypertension. Nat Genet. PMID 19430479
- Vo Nguyen TT et al. (2014) TMEPAI/PMEPA1 enhances tumorigenic activities in lung cancer cells. Cancer Sci. PMID 24438557
- Yrondi A et al. (2020) Association Between Side Effects and Blood microRNA Expression Levels and Their Targeted Pathways in Patients With Major Depressive Disorder Treated by a Selective Serotonin Reuptake Inhibitor, Escitalopram: A CAN-BIND-1 Report. Int J Neuropsychopharmacol. PMID 31819986
- Liu Z et al. (2017) Low density lipoprotein receptor class A domain containing 4 (LDLRAD4) promotes tumorigenesis of hepatic cancer cells. Exp Cell Res. PMID 28888937
- Nakano N et al. (2014) C18 ORF1, a novel negative regulator of transforming growth factor-β signaling. J Biol Chem. PMID 24627487
- Zarrei M et al. (2019) A large data resource of genomic copy number variation across neurodevelopmental disorders. NPJ Genom Med. PMID 31602316
- Wang IK et al. (2015) MiR-20a-5p mediates hypoxia-induced autophagy by targeting ATG16L1 in ischemic kidney injury. Life Sci. PMID 26165754
- Huttlin EL et al. (2015) The BioPlex Network: A Systematic Exploration of the Human Interactome. Cell. PMID 26186194
- Itoh S et al. (2018) TMEPAI family: involvement in regulation of multiple signalling pathways. J Biochem. PMID 29945215
- Mo S et al. (2020) Antisense lncRNA LDLRAD4-AS1 promotes metastasis by decreasing the expression of LDLRAD4 and predicts a poor prognosis in colorectal cancer. Cell Death Dis. PMID 32111819